Organism: Marchantia polymorpha
Source: MapMan bin assignment (PLAZA 5.0)

Genes assigned to this bin (1):
- Mapoly0036s0030

MapMan bin: Amino acid metabolism > biosynthesis > pyruvate family > alanine > alanine aminotransferase
Identifier: 4.1.3.1.1
Parent bin: Amino acid metabolism > biosynthesis > pyruvate family > alanine
